Pentose and glucuronate interconversion in Pedobacter frigiditerrae

Class: Carbohydrate metabolism. Proteins placed by automatic annotation (unreviewed entries).

Member: glucuronate isomerase (EC 5.3.1.12). Genes: uxaC (EZ428_08815, A0A4R0MX37)
  D-glucuronate = D-fructuronate [RHEA:13049]
  aldehydo-D-galacturonate = keto-D-tagaturonate [RHEA:27702]
Member: mannonate dehydratase (EC 4.2.1.8). Genes: EZ428_19160 (A0A4R0MR51), uxuA (EZ428_07830, A0A4R0MWM4)
  D-mannonate = 2-dehydro-3-deoxy-D-gluconate + H2O [RHEA:20097]
Member: glucuronate isomerase (EC 5.3.1.12). Genes: uxaC (EZ428_19180, A0A4V2MI20)
  aldehydo-D-galacturonate = keto-D-tagaturonate [RHEA:27702]
  D-glucuronate = D-fructuronate [RHEA:13049]
